# Porphyrin metabolism - Syntrophobotulus glycolicus
KEGG pathway sgy00860
Organism: Syntrophobotulus glycolicus (Prokaryotes > Bacteria > Clostridia > Syntrophobotulus)
Genes are placed on KEGG's reference pathway by orthology. The organism may not use every step.
Class: Metabolism > Metabolism of cofactors and vitamins

## Heme biosynthesis, archaea, siroheme => heme (module M00847, complete in this genome)
(1) Siroheme => 12,18-Didecarboxysiroheme. Siroheme <=> 12,18-Didecarboxysiroheme + 2 CO2 (R12000, EC 4.1.1.111). Catalysed by siroheme decarboxylase: Sgly_1409.
(2) 12,18-Didecarboxysiroheme <=> Fe-coproporphyrin III (R12001). Catalysed by Fe-coproporphyrin III synthase: Sgly_1407.
(3) Fe-coproporphyrin III => Heme. Fe-coproporphyrin III + 2 S-Adenosyl-L-methionine <=> Heme + 2 CO2 + 2 5'-Deoxyadenosine + 2 L-Methionine (R12002, EC 1.3.98.6). Catalysed by AdoMet-dependent heme synthase: Sgly_1408.

## Cobalamin biosynthesis, anaerobic, uroporphyrinogen III => sirohydrochlorin => cobyrinate a,c-diamide (module M00924, partly present)
(1) Uroporphyrinogen III => Precorrin 2. 2 S-Adenosyl-L-methionine + Uroporphyrinogen III <=> 2 S-Adenosyl-L-homocysteine + Precorrin 2 (R03194, EC 2.1.1.107). Catalysed by uroporphyrinogen III methyltransferase / synthase: Sgly_3112.
(2) Precorrin 2 => Sirohydrochlorin. Precorrin 2 + NAD+ <=> Sirohydrochlorin + NADH + H+ (R03947, EC 1.3.1.76). Catalysed by precorrin-2 dehydrogenase: Sgly_0516.
(3) Sirohydrochlorin => Cobalt-sirohydrochlorin. Sirohydrochlorin + Cobalt ion <=> Cobalt-sirohydrochlorin + 2 H+ (R05807, EC 4.99.1.3). Catalysed by sirohydrochlorin cobaltochelatase: Sgly_1337.
(4) Cobalt-sirohydrochlorin => Cobalt-factor III. Cobalt-sirohydrochlorin + S-Adenosyl-L-methionine <=> Cobalt-factor III + S-Adenosyl-L-homocysteine (R05808, EC 2.1.1.151). Catalysed by precorrin-2/cobalt-factor-2 C20-methyltransferase: precorrin-2 C20-methyltransferase (Sgly_2893).
(5) Cobalt-factor III => Cobalt-precorrin 4. S-Adenosyl-L-methionine + Cobalt-factor III + Reduced acceptor <=> S-Adenosyl-L-homocysteine + Cobalt-precorrin 4 + Acceptor (R11580, EC 2.1.1.272). Catalysed by precorrin-3B C17-methyltransferase / cobalt-factor III methyltransferase: Sgly_2890.
(6) Cobalt-precorrin 4 => Cobalt-precorrin 5A. Cobalt-precorrin 4 + S-Adenosyl-L-methionine <=> Cobalt-precorrin 5A + S-Adenosyl-L-homocysteine (R05810, EC 2.1.1.271). Catalysed by precorrin-4/cobalt-precorrin-4 C11-methyltransferase: Sgly_2892.
(7) Cobalt-precorrin 5A => Cobalt-precorrin 5B. Cobalt-precorrin 5A + H2O <=> Cobalt-precorrin 5B + Acetaldehyde (R07772, EC 3.7.1.12). Catalysed by cobalt-precorrin 5A hydrolase: Sgly_2891.
(8) Cobalt-precorrin 5B => Cobalt-precorrin 6. Cobalt-precorrin 5B + S-Adenosyl-L-methionine <=> Cobalt-precorrin 6 + S-Adenosyl-L-homocysteine (R07773, EC 2.1.1.195). Catalysed by cobalt-precorrin-5B (C1)-methyltransferase: Sgly_2894.
(9) Cobalt-precorrin 6 => Cobalt-dihydro-precorrin 6. Cobalt-precorrin 6 + NADH + H+ <=> Cobalt-dihydro-precorrin 6 + NAD+ (R05812, EC 1.3.1.106). Catalysed by precorrin-6A/cobalt-precorrin-6A reductase: Sgly_2889.
(10) Cobalt-dihydro-precorrin 6 => Cobalt-precorrin 7. Cobalt-dihydro-precorrin 6 + S-Adenosyl-L-methionine <=> Cobalt-precorrin 7 + S-Adenosyl-L-homocysteine + CO2 (R07774, EC 2.1.1.196). Catalysed by precorrin-6B C5,15-methyltransferase / cobalt-precorrin-6B C5,C15-methyltransferase: Sgly_1779, Sgly_2885.
(11) Cobalt-precorrin 7 => Cobalt-precorrin 8. Cobalt-precorrin 7 + S-Adenosyl-L-methionine <=> Cobalt-precorrin 8 + S-Adenosyl-L-homocysteine (R07775, EC 2.1.1.289). Catalysed by precorrin-6B C5,15-methyltransferase / cobalt-precorrin-6B C5,C15-methyltransferase: Sgly_1779, Sgly_2885.
(12) Cobalt-precorrin 8 <=> Cobyrinate (R05814, EC 5.4.99.60). Catalysed by precorrin-8X/cobalt-precorrin-8 methylmutase: Sgly_2879.
(13) Cobyrinate => Cob(II)yrinate a,c diamide. Cobyrinate + 2 L-Glutamine + 2 ATP + 2 H2O <=> Cob(II)yrinate a,c diamide + 2 L-Glutamate + 2 ADP + 2 Orthophosphate (R05815, EC 6.3.5.11). Catalysed by cobyrinic acid a,c-diamide synthase: hydrogenobyrinic acid a (Sgly_2884).

## Cobalamin biosynthesis, cobyrinate a,c-diamide => cobalamin (module M00122, partly present)
(1) Cob(II)yrinate a,c diamide => Adenosyl cobyrinate a,c diamide. 2 ATP + 2 Cob(II)yrinate a,c diamide + [Reduced NADPH---hemoprotein reductase] <=> 2 Triphosphate + 2 Adenosyl cobyrinate a,c diamide + [Oxidized NADPH---hemoprotein reductase] (R12184, EC 2.5.1.17). Catalysed by cob(I)alamin adenosyltransferase: Sgly_2899.
(2) Adenosyl cobyrinate a,c diamide => Adenosyl cobyrinate hexaamide. Adenosyl cobyrinate a,c diamide + 4 L-Glutamine + 4 ATP + 4 H2O <=> Adenosyl cobyrinate hexaamide + 4 L-Glutamate + 4 Orthophosphate + 4 ADP (R05225, EC 6.3.5.10). Catalysed by adenosylcobyric acid synthase: Sgly_2880.
(3) Adenosyl cobyrinate hexaamide => Adenosyl cobinamide. ATP + Adenosyl cobyrinate hexaamide + (R)-1-Aminopropan-2-ol <=> ADP + Orthophosphate + Adenosyl cobinamide (R07302, EC 6.3.1.10). Catalysed by adenosylcobinamide-phosphate synthase: Sgly_2883.
(4) Adenosyl cobinamide => Adenosyl cobinamide phosphate. Adenosyl cobinamide + ATP <=> Adenosyl cobinamide phosphate + ADP (R05221, EC 2.7.1.156). Catalysed by adenosylcobinamide kinase / adenosylcobinamide-phosphate guanylyltransferase: Sgly_2900, Sgly_2902. Alternatively: Adenosyl cobinamide + GTP <=> Adenosyl cobinamide phosphate + GDP (R06558, EC 2.7.1.156). Catalysed by adenosylcobinamide kinase / adenosylcobinamide-phosphate guanylyltransferase: Sgly_2900, Sgly_2902.
- Alternative to steps 3-4: Adenosyl cobyrinate hexaamide => Adenosyl cobinamide phosphate. Adenosyl cobyrinate hexaamide + D-1-Aminopropan-2-ol O-phosphate + ATP <=> Adenosyl cobinamide phosphate + ADP + Orthophosphate (R06529, EC 6.3.1.10). Catalysed by adenosylcobinamide-phosphate synthase: Sgly_2883.
(5) Adenosyl cobinamide phosphate => Adenosine-GDP-cobinamide. Adenosyl cobinamide phosphate + GTP <=> Adenosine-GDP-cobinamide + Diphosphate (R05222, EC 2.7.7.62). Catalysed by adenosylcobinamide kinase / adenosylcobinamide-phosphate guanylyltransferase: Sgly_2900, Sgly_2902.
(6) New starting compound: Dimethylbenzimidazole => N1-(5-Phospho-alpha-D-ribosyl)-5,6-dimethylbenzimidazole. Nicotinate D-ribonucleotide + Dimethylbenzimidazole <=> Nicotinate + N1-(5-Phospho-alpha-D-ribosyl)-5,6-dimethylbenzimidazole + H+ (R04148, EC 2.4.2.21). Catalysed by nicotinate-nucleotide--dimethylbenzimidazole phosphoribosyltransferase: Sgly_2903.
(7) N1-(5-Phospho-alpha-D-ribosyl)-5,6-dimethylbenzimidazole => alpha-Ribazole. Reaction R04594. No gene is listed for this step.
(8) Adenosine-GDP-cobinamide + alpha-Ribazole => Cobamide coenzyme. Cobamide coenzyme + GMP <=> Adenosine-GDP-cobinamide + alpha-Ribazole (R05223, EC 2.7.8.26). Catalysed by adenosylcobinamide-GDP ribazoletransferase: Sgly_2901.

## Cobalamin biosynthesis, aerobic, uroporphyrinogen III => precorrin 2 => cobyrinate a,c-diamide (module M00925, partly present)
(1) Uroporphyrinogen III => Precorrin 2. Reaction R03194 (Sgly_3112), as in step 1 of module M00924.
(2) Precorrin 2 => Precorrin 3A. S-Adenosyl-L-methionine + Precorrin 2 <=> S-Adenosyl-L-homocysteine + Precorrin 3A + H+ (R03948, EC 2.1.1.130). Catalysed by precorrin-2/cobalt-factor-2 C20-methyltransferase: precorrin-2 C20-methyltransferase.
(3) Precorrin 3A => Precorrin 3B. Reaction R05217. No gene is listed for this step.
(4) Precorrin 3B => Precorrin 4. S-Adenosyl-L-methionine + Precorrin 3B <=> S-Adenosyl-L-homocysteine + Precorrin 4 (R05180, EC 2.1.1.131). Catalysed by precorrin-3B C17-methyltransferase / cobalt-factor III methyltransferase: Sgly_2890.
(5) Precorrin 4 => Precorrin 5. S-Adenosyl-L-methionine + Precorrin 4 <=> S-Adenosyl-L-homocysteine + Precorrin 5 (R05181, EC 2.1.1.133). Catalysed by precorrin-4/cobalt-precorrin-4 C11-methyltransferase: Sgly_2892.
(6) Precorrin 5 => Precorrin 6X. Reaction R05219. No gene is listed for this step.
(7) Precorrin 6X => Precorrin 6Y. Precorrin 6Y + NADP+ <=> Precorrin 6X + NADPH + H+ (R05150, EC 1.3.1.54). Catalysed by precorrin-6A/cobalt-precorrin-6A reductase: Sgly_2889.
(8) Precorrin 6Y => Precorrin 8X. 2 S-Adenosyl-L-methionine + Precorrin 6Y <=> 2 S-Adenosyl-L-homocysteine + Precorrin 8X + CO2 (R05149, EC 2.1.1.132). Catalysed by precorrin-6B C5,15-methyltransferase / cobalt-precorrin-6B C5,C15-methyltransferase: Sgly_1779, Sgly_2885.
(9) Precorrin 8X <=> Hydrogenobyrinate (R05177, EC 5.4.99.61). Catalysed by precorrin-8X/cobalt-precorrin-8 methylmutase: Sgly_2879.
(10) Hydrogenobyrinate => Hydrogenobyrinate a,c diamide. Hydrogenobyrinate + 2 L-Glutamine + 2 ATP + 2 H2O <=> Hydrogenobyrinate a,c diamide + 2 Orthophosphate + 2 L-Glutamate + 2 ADP (R05224, EC 6.3.5.9). Catalysed by cobyrinic acid a,c-diamide synthase: hydrogenobyrinic acid a.
(11) Hydrogenobyrinate a,c diamide => Cob(II)yrinate a,c diamide. Reaction R05227. No gene is listed for this step.

## Siroheme biosynthesis, glutamyl-tRNA => siroheme (module M00846, partly present)
(1) L-Glutamyl-tRNA(Glu) => (S)-4-Amino-5-oxopentanoate. L-Glutamyl-tRNA(Glu) + NADPH + H+ <=> (S)-4-Amino-5-oxopentanoate + tRNA(Glu) + NADP+ (R04109, EC 1.2.1.70). Catalysed by glutamyl-tRNA reductase: Sgly_0517.
(2) (S)-4-Amino-5-oxopentanoate => 5-Aminolevulinate. 5-Aminolevulinate <=> (S)-4-Amino-5-oxopentanoate (R02272, EC 5.4.3.8). Catalysed by glutamate-1-semialdehyde 2,1-aminomutase: Sgly_2887.
(3) 5-Aminolevulinate => Porphobilinogen. 2 5-Aminolevulinate <=> Porphobilinogen + 2 H2O (R00036, EC 4.2.1.24). Catalysed by porphobilinogen synthase: Sgly_2888.
(4) Porphobilinogen => Hydroxymethylbilane. 4 Porphobilinogen + H2O <=> Hydroxymethylbilane + 4 Ammonia (R00084, EC 2.5.1.61). Catalysed by hydroxymethylbilane synthase: Sgly_3113.
(5) Hydroxymethylbilane => Uroporphyrinogen III. Hydroxymethylbilane <=> Uroporphyrinogen III + H2O (R03165, EC 4.2.1.75). Catalysed by uroporphyrinogen III methyltransferase / synthase: Sgly_3112.
(6) Uroporphyrinogen III => Precorrin 2. Reaction R03194 (Sgly_3112), as in step 1 of module M00924.
(7) Precorrin 2 => Sirohydrochlorin. Reaction R03947 (Sgly_0516), as in step 2 of module M00924.
(8) Sirohydrochlorin => Siroheme. Reaction R02864. No gene is listed for this step.

## Further reactions
- Cob(I)yrinate a,c diamide => Adenosyl cobyrinate a,c diamide. Cob(I)yrinate a,c diamide + ATP <=> Adenosyl cobyrinate a,c diamide + Triphosphate (R05220, EC 2.5.1.17). Catalysed by cob(I)alamin adenosyltransferase: Sgly_2899.
- Fe2+ => Fe3+. Oxygen + 4 Fe2+ + 4 H+ <=> 4 Fe3+ + 2 H2O (R00078, EC 1.16.3.1). Catalysed by bacterioferritin: Sgly_3071.
- Cob(I)alamin => Cobamide coenzyme. ATP + Cob(I)alamin <=> Triphosphate + Cobamide coenzyme (R01492, EC 2.5.1.17). Catalysed by cob(I)alamin adenosyltransferase: Sgly_2899.
- L-Threonine O-3-phosphate => D-1-Aminopropan-2-ol O-phosphate. L-Threonine O-3-phosphate <=> D-1-Aminopropan-2-ol O-phosphate + CO2 (R06530, EC 4.1.1.81). Catalysed by threonine-phosphate decarboxylase: Sgly_2882.
- Cobinamide => Adenosyl cobinamide. ATP + Cobinamide <=> Triphosphate + Adenosyl cobinamide (R07268, EC 2.5.1.17). Catalysed by cob(I)alamin adenosyltransferase: Sgly_2899.

## Modules complete in this genome
- Heme biosynthesis, archaea, siroheme => heme (M00847)
